Pathway: O-Antigen nucleotide sugar biosynthesis - Pyxicephalus adspersus (African bullfrog)
KEGG pathway pads00541
Organism: Pyxicephalus adspersus (African bullfrog) (Eukaryotes > Animals > Amphibians > Anura)
Derived from the reference map by orthology, which does not show that the pathway is active here.
Only part of this genome's gene assignments is listed here.
Class: Metabolism > Glycan biosynthesis and metabolism

CMP-Neu5Ac/Neu5Gc biosynthesis, animals, UDP-GlcNAc => CMP-Neu5Ac => CMP-Neu5Gc (module M00955, complete in this genome):
1) UDP-N-acetyl-alpha-D-glucosamine => N-Acetyl-D-mannosamine. UDP-N-acetyl-alpha-D-glucosamine + H2O <=> N-Acetyl-D-mannosamine + UDP (R00414, EC 3.2.1.183). Catalysed by bifunctional UDP-N-acetylglucosamine 2-epimerase / N-acetylmannosamine kinase: GNE (140326183).
2) N-Acetyl-D-mannosamine => N-Acetyl-D-mannosamine 6-phosphate. ATP + N-Acetyl-D-mannosamine <=> ADP + N-Acetyl-D-mannosamine 6-phosphate (R02705, EC 2.7.1.60). Catalysed by bifunctional UDP-N-acetylglucosamine 2-epimerase / N-acetylmannosamine kinase: GNE.
3) N-Acetyl-D-mannosamine 6-phosphate <=> N-Acetylneuraminate 9-phosphate. N-Acetylneuraminate 9-phosphate + Orthophosphate <=> N-Acetyl-D-mannosamine 6-phosphate + Phosphoenolpyruvate + H2O (R04435, EC 2.5.1.56, 2.5.1.57). Catalysed by sialic acid synthase: NANS (140326181).
4) N-Acetylneuraminate 9-phosphate => N-Acetylneuraminate. N-Acetylneuraminate 9-phosphate + H2O <=> N-Acetylneuraminate + Orthophosphate (R01805, EC 3.1.3.29). Catalysed by N-acylneuraminate-9-phosphatase: NANP (140329269).
5) N-Acetylneuraminate <=> CMP-N-acetylneuraminate. CTP + N-Acetylneuraminate <=> Diphosphate + CMP-N-acetylneuraminate (R01117, EC 2.7.7.43). Catalysed by N-acylneuraminate/3-deoxy-D-glycero-D-galacto-nononate cytidylyltransferase: CMAS (140323125).
6) CMP-N-acetylneuraminate => CMP-N-glycoloylneuraminate. CMP-N-acetylneuraminate + 2 Ferrocytochrome b5 + Oxygen + 2 H+ <=> CMP-N-glycoloylneuraminate + 2 Ferricytochrome b5 + H2O (R01115, EC 1.14.18.2). Catalysed by CMP-N-acetylneuraminate monooxygenase: 140330960.

GDP-L-Fuc biosynthesis, GDP-Man => GDP-L-Fuc (module M01016, complete in this genome):
1) GDP-mannose => GDP-4-dehydro-6-deoxy-D-mannose. GDP-mannose <=> GDP-4-dehydro-6-deoxy-D-mannose + H2O (R00888, EC 4.2.1.47). Catalysed by GDPmannose 4,6-dehydratase: GMDS (140331079).
2) GDP-4-dehydro-6-deoxy-D-mannose => GDP-L-fucose. GDP-L-fucose + NADP+ <=> GDP-4-dehydro-6-deoxy-D-mannose + NADPH + H+ (R05692, EC 1.1.1.271). Catalysed by GDP-L-fucose synthase: GFUS (140330429).

Further reactions:
  UDP-glucose => UDP-glucuronate. UDP-glucose + H2O + 2 NAD+ <=> UDP-glucuronate + 2 NADH + 2 H+ (R00286, EC 1.1.1.22). Catalysed by UDPglucose 6-dehydrogenase: UGDH (140327114).
  dTDP-glucose => dTDP-4-oxo-6-deoxy-D-glucose. dTDP-glucose <=> dTDP-4-oxo-6-deoxy-D-glucose + H2O (R06513, EC 4.2.1.46). Catalysed by dTDP-glucose 4,6-dehydratase: TGDS (140330720).
  D-Mannose 6-phosphate => 3-Deoxy-D-glycero-D-galacto-non-2-ulopyranosonate 9-phosphate. Phosphoenolpyruvate + D-Mannose 6-phosphate + H2O <=> 3-Deoxy-D-glycero-D-galacto-non-2-ulopyranosonate 9-phosphate + Orthophosphate (R11439, EC 2.5.1.132). Catalysed by sialic acid synthase: NANS.
  3-Deoxy-D-glycero-D-galacto-non-2-ulopyranosonate => CMP-3-deoxy-D-glycero-D-galacto-non-2-ulopyranosonate. CTP + 3-Deoxy-D-glycero-D-galacto-non-2-ulopyranosonate <=> Diphosphate + CMP-3-deoxy-D-glycero-D-galacto-non-2-ulopyranosonate (R11441, EC 2.7.7.92). Catalysed by N-acylneuraminate/3-deoxy-D-glycero-D-galacto-nononate cytidylyltransferase: CMAS.
  D-Mannose 1-phosphate <=> GDP-mannose. GTP + D-Mannose 1-phosphate <=> Diphosphate + GDP-mannose (R00885, EC 2.7.7.13). Catalysed by mannose-1-phosphate guanylyltransferase: GMPPA (140335436), GMPPB (140336881).
  Ferrocytochrome b5 + N-Acetylneuraminate => Ferricytochrome b5 + N-Glycoloyl-neuraminate. N-Acetylneuraminate + 2 Ferrocytochrome b5 + Oxygen + 2 H+ <=> N-Glycoloyl-neuraminate + 2 Ferricytochrome b5 + H2O (R01803, EC 1.14.18.2). Catalysed by CMP-N-acetylneuraminate monooxygenase: 140330960.
  N-Glycoloyl-neuraminate <=> CMP-N-glycoloylneuraminate. CTP + N-Glycoloyl-neuraminate <=> Diphosphate + CMP-N-glycoloylneuraminate (R04215, EC 2.7.7.43). Catalysed by N-acylneuraminate/3-deoxy-D-glycero-D-galacto-nononate cytidylyltransferase: CMAS.
  Ferricytochrome b5 => Ferrocytochrome b5. NADH + 2 Ferricytochrome b5 <=> NAD+ + 2 Ferrocytochrome b5 + H+ (R00100, EC 1.6.2.2). Catalysed by cytochrome-b5 reductase: CYB5R3 (140323220), CYB5R4 (140328768), CYB5R5 (140336525), 140337988, CYB5R1 (140338231).
  N-Acetylneuraminate => N-Acetyl-D-mannosamine. N-Acetylneuraminate <=> N-Acetyl-D-mannosamine + Pyruvate (R01811, EC 4.1.3.3). Catalysed by N-acetylneuraminate lyase: NPL (140336573).
  D-Glucose 1-phosphate <=> UDP-glucose. UTP + D-Glucose 1-phosphate <=> Diphosphate + UDP-glucose (R00289, EC 2.7.7.9). Catalysed by UTP--glucose-1-phosphate uridylyltransferase: UGP2 (140329337).
  N-Acetyl-alpha-D-glucosamine 1-phosphate => UDP-N-acetyl-alpha-D-glucosamine. UTP + N-Acetyl-alpha-D-glucosamine 1-phosphate <=> Diphosphate + UDP-N-acetyl-alpha-D-glucosamine (R00416, EC 2.7.7.23). Catalysed by UDP-N-acetylglucosamine/UDP-N-acetylgalactosamine diphosphorylase: UAP1 (140336693), UAP1L1 (140344521).

Modules complete in this genome:
  CMP-Neu5Ac/Neu5Gc biosynthesis, animals, UDP-GlcNAc => CMP-Neu5Ac => CMP-Neu5Gc (M00955)
  GDP-L-Fuc biosynthesis, GDP-Man => GDP-L-Fuc (M01016)
